One subsystem of EMBL GEMs Streptomyces scabrisporus DSM 41855, a genome-scale metabolic model of Streptomyces scabrisporus DSM 41855: 8 reactions and 11 genes.
The model file names no subsystems; reactions are grouped by the subsystem or pathway that their identifiers have in BiGG, VMH, KEGG or MetaCyc, so a group may be only a fragment of its pathway.

reaction | equation | compartment | EC | gene rule | PMID
Allantoinase | Allantoin + H2O => Allantoate + H+ | cytosol | 3.5.2.5 | WP_020551161.1 or WP_020553799.1 or WP_020556499.1 or WP_020556750.1 | -
Carbamate kinase | ATP + CO2 + Ammonium <=> ADP + Carbamoyl phosphate + 2 H+ | cytosol | 2.7.2.2 | WP_020554118.1 or WP_026218285.1 | -
Cyanate aminohydrolase | Cyanate + 3 H+ + Bicarbonate => 2 CO2 + Ammonium | cytosol | 4.2.1.104 | WP_026219384.1 | -
GLYCL 2 | CO2 + 5,10-Methylenetetrahydrofolate + NADH + Ammonium => Glycine + NAD+ + 5,6,7,8-Tetrahydrofolate | cytosol | 2.1.2.10 | WP_020556129.1 | -
Carboxylic acid dissociation | CO2 + H2O <=> Carbonic acid | cytosol | - | WP_020553414.1 or WP_086018517.1 | -
Nitric oxide dioxygenase | NADH + 2 Nitric oxide + 2 O2 => H+ + NAD+ + 2 Nitrate | cytosol | 1.14.12.17 | WP_026218182.1 | -
Nitric oxide dioxygenase | NADPH + 2 Nitric oxide + 2 O2 => H+ + NADP+ + 2 Nitrate | cytosol | 1.14.12.17 | WP_026218182.1 | -
Ureidoglycolate hydrolase | 2 H+ + H2O + (-)-Ureidoglycolate => CO2 + Glyoxylate + 2 Ammonium | cytosol | 3.5.3.19 | - | -

Subsystem: Nitrogen metabolism